TGS1: predicted functional interactions
Reactome functional interaction network. Organism: Homo sapiens.

TGS1 has a predicted functional interaction (classifier score) with FBL (0.89).